Phenylalanine metabolism in Brugia malayi
Subsystem of Path2Models BMID000000141115, a genome-scale metabolic model of Brugia malayi. It holds 10 reactions and 10 genes.
The model assigns no subsystems; reactions are grouped by the KEGG pathway of their KEGG reaction, so a group may be only a fragment of its pathway. Arrows are two-way because the pipeline did not curate directions.

- H(+) + L-phenylalanine <=> CO(2) + phenylethylamine in the intracellular. L-phenylalanine carboxy-lyase (phenylethylamine-forming) (EC 4.1.1.28, 4.1.1.53), encoded by Bma-tdc-1 [Bm1_42020].
- CO(2) + (2-hydroxyphenyl)acetate <=> keto-phenylpyruvate + dioxygen in the intracellular. Phenylpyruvate:oxygen oxidoreductase (hydroxylating,decarboxylating) (EC 1.13.11.27), encoded by Bm2502 [Bm1_32410].
- dioxygen + L-phenylalanine <=> CO(2) + 2-phenylacetamide in the intracellular. L-Phenylalanine:oxygen 2-oxidoreductase (decarboxylating) (EC 1.11.1.21, 1.11.1.7), encoded by Bma-prdx-6 [Bm1_33935].
- H2O + dioxygen + L-phenylalanine <=> NH4(+) + keto-phenylpyruvate + hydrogen peroxide in the intracellular. L-Phenylalanine:oxygen oxidoreductase (deaminating) (EC 1.4.3.2), encoded by Bma-got-1.2 [Bm1_30820] or Bma-tatn-1 [Bm1_31005].
- H2O + NAD(+) + L-phenylalanine <=> H(+) + NADH(2-) + NH4(+) + keto-phenylpyruvate in the intracellular. L-phenylalanine:NAD+ oxidoreductase (deaminating) (EC 1.4.1.20, 1.4.1.9), encoded by Bma-got-1.2 [Bm1_30820] or Bma-tatn-1 [Bm1_31005].
- H(+) + NADH(2-) + 3-oxoadipyl-CoA(5-) <=> 3-hydroxyadipyl-CoA + NAD(+) in the intracellular. (S)-3-hydroxyacyl-CoA:NAD+ oxidoreductase (EC 1.1.1.157, 1.1.1.35), encoded by Bm1 [Bm1_14640] or Bm1730 [Bm1_21570].
- H2O + 2,3-didehydroadipoyl-CoA <=> 3-hydroxyadipyl-CoA in the intracellular. (3S)-3-hydroxyacyl-CoA hydro-lyase (EC 4.2.1.17), encoded by Bm5593 [Bm1_30520] or Bm2467 [Bm1_51120].
- 2-oxoglutarate + L-phenylalanine <=> keto-phenylpyruvate + L-glutamate in the intracellular. L-Phenylalanine:2-oxoglutarate aminotransferase (EC 2.6.1.1, 2.6.1.24, 2.6.1.42, 2.6.1.5, 2.6.1.57, 2.6.1.58, 2.6.1.60, 2.6.1.7, 2.6.1.9), encoded by Bma-tatn-1 [Bm1_31005] or Bma-got-1.2 [Bm1_30820].
- keto-phenylpyruvate <=> keto-phenylpyruvate in the intracellular. Phenylpyruvate keto-enol-isomerase (EC 5.3.2.1), encoded by Bma-mif-1 [Bm1_28435].
- pyruvate + L-phenylalanine <=> keto-phenylpyruvate + L-alanine zwitterion in the intracellular. L-phenylalanine:pyruvate aminotransferase (EC 2.6.1.58), encoded by Bma-got-1.2 [Bm1_30820] or Bma-tatn-1 [Bm1_31005].

Genes: Bma-tdc-1, Bm2502, Bma-tatn-1, Bma-got-1.2, Bma-mif-1, Bma-prdx-6, Bm5593, Bm2467, Bm1, Bm1730